A KEGG organism pathway
Organism: Rhinolophus hipposideros (lesser horseshoe bat) (Eukaryotes > Animals > Mammals > Chiroptera)
The steps and any description are KEGG's general ones. This genome's genes are matched to them by orthology.
Only part of this genome's gene assignments is listed here.

[Interactions and regulation (reference wiring, genes placed by orthology)]
* Potassium cation is linked to the complex of NLRP3 + PYCARD (relation type not given).
* The complex of NLRP3 + PYCARD activates IL1B.
* 3',5'-Cyclic AMP is linked to MAPK13/MAPK14/MAPK12 and MAPK1/MAPK3 (relation type not given).
* MAPK13/MAPK14/MAPK12 activates FOS by phosphorylation.
* MAPK1/MAPK3 activates FOS by phosphorylation.
* SERPING1 inhibits the complex of C1R + C1S + C1QA.
* The complex of C1R + C1S + C1QA activates C2.
* C2 indirectly activates C3.
* MYD88 activates IRAK4.
* MAPK9/MAPK10/MAPK8 activates FOS by phosphorylation.
* IL1B indirectly activates NOS2.

[Genes]
* C1R (308502788): complement component 1, r subcomponent [K01330; EC 3.4.21.41]
* C1S (308502789): complement component 1, s subcomponent [K01331; EC 3.4.21.42]
* C2 (308493148): complement component 2 [K01332; EC 3.4.21.43]
* LOC308488488 (308488488): calmodulin [K02183]
* CALM3 (308490358): calmodulin [K02183]
* LOC308494843 (308494843): calmodulin [K02183]
* LOC308497357 (308497357): calmodulin [K02183]
* CALM1 (308497999): calmodulin [K02183]
* CALML4 (308498425): calmodulin [K02183]
* CALML6 (308500967): calmodulin [K02183]
* LOC308501159 (308501159): calmodulin [K02183]
* CALM2 (308506330): calmodulin [K02183]
* CASP3 (308496667): caspase 3 [K02187; EC 3.4.22.56]
* LOC308497428 (308497428): caspase 3 [K02187; EC 3.4.22.56]
* NFKB1 (308496654): nuclear factor NF-kappa-B p105 subunit [K02580]
* TNF (308492144): tumor necrosis factor superfamily, member 2 [K03156]
* C1QA (308500386): complement C1q subcomponent subunit A [K03986]
* C3 (308508757): complement component 3 [K03990]
* SERPING1 (308504292): C1 inhibitor [K04001]
* MAPK1 (308492400): mitogen-activated protein kinase 1/3 [K04371; EC 2.7.11.24]
* MAPK3 (308493891): mitogen-activated protein kinase 1/3 [K04371; EC 2.7.11.24]
* FOS (308497349): proto-oncogene protein c-fos [K04379]
* CD14 (308491694): monocyte differentiation antigen CD14 [K04391]
* CASP7 (308508503): caspase 7 [K04397; EC 3.4.22.60]
* MAPK9 (308491899): mitogen-activated protein kinase 8/9/10 (c-Jun N-terminal kinase) [K04440; EC 2.7.11.24]
* MAPK10 (308493796): mitogen-activated protein kinase 8/9/10 (c-Jun N-terminal kinase) [K04440; EC 2.7.11.24]
* MAPK8 (308508380): mitogen-activated protein kinase 8/9/10 (c-Jun N-terminal kinase) [K04440; EC 2.7.11.24]
* MAPK13 (308495952): p38 MAP kinase [K04441; EC 2.7.11.24]
* MAPK14 (308495953): p38 MAP kinase [K04441; EC 2.7.11.24]
* MAPK12 (308501737): p38 MAP kinase [K04441; EC 2.7.11.24]
* IL1B (308506043): interleukin 1 beta [K04519]
* MYD88 (308507387): myeloid differentiation primary response protein MyD88 [K04729]
* IRAK4 (308502265): interleukin-1 receptor-associated kinase 4 [K04733; EC 2.7.11.1]
* RELA (308504232): transcription factor p65 [K04735]
* LY96 (308506712): lymphocyte antigen 96 [K05400]
* TIRAP (308492465): toll-interleukin 1 receptor (TIR) domain-containing adaptor protein [K05403]
* IL6 (308510498): interleukin 6 [K05405]
* IL12A (308489118): interleukin 12A [K05406]
* IL12B (308491651): interleukin 12B [K05425]
* IL10 (308487550): interleukin 10 [K05443]
* ITGB1 (308510531): integrin beta 1 [K05719]
* LOC308494799 (308494799): cofilin [K05765]
* CFL2 (308498336): cofilin [K05765]
* CFL1 (308503040): cofilin [K05765]
* LOC308508284 (308508284): cofilin [K05765]
* TICAM1 (308508787): toll-like receptor adapter molecule 1 [K05842]
* ITGB2 (308488181): integrin beta 2 [K06464]
* ITGA5 (308502839): integrin alpha 5 [K06484]
* LOC308498083 (308498083): interleukin 8 [K10030]
* LOC308508001 (308508001): pulmonary surfactant-associated protein A [K10067]
* PYCARD (308493748): apoptosis-associated speck-like protein containing a CARD [K12799]
* NLRP3 (308491571): NACHT, LRR and PYD domains-containing protein 3 [K12800]
* NOS2 (308488308): nitric-oxide synthase, inducible [K13241; EC 1.14.13.39]

The pathway described above: Pertussis - Rhinolophus hipposideros (lesser horseshoe bat)
KEGG pathway rhii05133
Class: Human Diseases > Infectious disease: bacterial
